Organism: Fulvimarina manganoxydans. Proteins placed by automatic annotation (unreviewed entries).

Sub-pathway: L-ectoine from L-aspartate 4-semialdehyde
Step 1 of 3: diaminobutyrate--2-oxoglutarate transaminase (EC 2.6.1.76). Genes: SAMN06297251_102201 (A0A1W1Z6Y4)
  L-2,4-diaminobutanoate + 2-oxoglutarate = L-aspartate 4-semialdehyde + L-glutamate [RHEA:11160]
Step 2 of 3: diaminobutyrate acetyltransferase (EC 2.3.1.178). Genes: ectA (SAMN06297251_102202, A0A1W1Z5E7)
  L-2,4-diaminobutanoate + acetyl-CoA = (2S)-4-acetamido-2-aminobutanoate + CoA + H(+) [RHEA:16901]
Step 3 of 3: ectoine synthase (EC 4.2.1.108). Genes: ectC (SAMN06297251_102200, A0A1W1Z6X0)
  (2S)-4-acetamido-2-aminobutanoate = L-ectoine + H2O [RHEA:17281]

Pathway: ectoine biosynthesis (amine and polyamine biosynthesis) in Fulvimarina manganoxydans.
